# beta-Lactam resistance - Aquitalea magnusonii
KEGG pathway amah01501
Organism: Aquitalea magnusonii (Prokaryotes > Bacteria > Betaproteobacteria > Aquitalea)
Genes are placed on KEGG's reference pathway by orthology. The organism may not use every step.
Class: Human Diseases > Drug resistance: antimicrobial

[Interactions and regulation (reference wiring, genes placed by orthology)]
* Colistin (INN)/Polymyxin B (INN) indirectly activates DLM_3613 [parS].
* beta-Lactam antibiotics inhibits DLM_3528 [mrcA], DLM_4179 [mrdA], DLM_4190 [ftsI] and the complex of DLM_0546 [acrB]/DLM_1764 [acrB]/DLM_1699 [adeB] + DLM_0547 [acrA] group (DLM_0547 [acrA], DLM_1763 [acrA], DLM_0148 [acrA], DLM_1700 [adeA]) + DLM_4519 [tolC]/DLM_1765 [oprM]/DLM_1697 [oprM].
* beta-Lactam antibiotics indirectly activates DLM_3555 [ampG] and DLM_4213 [oppA]/DLM_4214 [oppB]/DLM_4215 [oppC].
* DLM_4213 [oppA]/DLM_4214 [oppB]/DLM_4215 [oppC] indirectly activates DLM_1451 [nagZ].
* DLM_3555 [ampG] indirectly activates DLM_1451 [nagZ].
* DLM_1702 [adeS] indirectly activates DLM_1700 [adeA] and DLM_1699 [adeB].
* DLM_1701 [adeR] indirectly activates DLM_1700 [adeA] and DLM_1699 [adeB].

[Genes]
* DLM_3555: AmpG permease [K08218]
* DLM_1451: beta N-acetyl-glucosaminidase [K01207; EC 3.2.1.52]
* DLM_4213: oligopeptide ABC transporter, periplasmic oligopeptide-binding protein OppA [K15580]
* DLM_4214: oligopeptide transport system permease protein OppB [K15581]
* DLM_4215: oligopeptide transport system permease protein OppC [K15582]
* DLM_3613: sensory histidine kinase [K18072; EC 2.7.13.3]
* DLM_0547: probable Co/Zn/Cd efflux system membrane fusion protein [K03585]
* DLM_1763: RND efflux system, membrane fusion protein CmeA [K03585]
* DLM_0148: membrane fusion protein of RND family multidrug efflux pump [K03585]
* DLM_0546: RND multidrug efflux transporter, acriflavin resistance protein [K18138]
* DLM_1764: RND efflux system, inner membrane transporter CmeB [K18138]
* DLM_1765: RND efflux system, outer membrane lipoprotein CmeC [K18139]
* DLM_1697: RND efflux system, outer membrane lipoprotein CmeC [K18139]
* DLM_1702: signal transduction histidine kinase [K18143; EC 2.7.13.3]
* DLM_1701: two-component response regulator [K18144]
* DLM_1700: RND efflux system, membrane fusion protein CmeA [K18145]
* DLM_1699: RND efflux system, inner membrane transporter CmeB [K18146]
* DLM_4519: type I secretion outer membrane protein, TolC precursor [K12340]
* DLM_3528: multimodular transpeptidase-transglycosylase [K05366; EC 2.4.99.28, 3.4.16.4]
* DLM_4179: penicillin-binding protein 2 [K05515; EC 3.4.16.4]
* DLM_4190: cell division protein FtsI [K03587; EC 3.4.16.4]

[Modules complete in this genome]
* Multidrug resistance, efflux pump AdeABC (M00649)
